palmitate biosynthesis II (bacteria and plants)

Organism: Kalanchoe laxiflora
Source: KlaxifloraCyc enzyme list, placed on PMN pathways by enzyme name (computationally predicted pathway/genome database)

Identifier: PWY-5971
Synonyms: palmitate biosynthesis II (bacteria and plant cytoplasm)
Pathway class: Palmitate Biosynthesis
Part of: superpathway of fatty acid biosynthesis II (plant)
Linked pathways: an acetoacetyl-[acp] -> fatty acid biosynthesis initiation I; an octanoyl-[acp] -> lipoate biosynthesis and incorporation I; a (2E)-dec-2-enoyl-[acp] -> (5Z)-dodecenoate biosynthesis I; a (3R)-3-hydroxytetradecanoyl-[acp] -> lipid IVA biosynthesis
Evidence in the reference record: experimental

Summary (from the reference record of this pathway):
Palmitate is one of the most common saturated fatty acids found in animals and plants. It was discovered by Edmond Frémy in 1840 in saponified palm oil, of which it is a major component, and was named "palmitique". Palmitate is synthesized by stepwise condensation of C2 units to a growing acyl chain. Each elongation cycle results in the addition of two carbons to the acyl chain, and consists of four separate reactions. The first step is the condensation of a C2 unit with the nascent [acp]-bound acyl, forming a beta-ketoacyl-[acp] and CO2. This step is followed by reduction to a (3R)-3-hydroxyacyl-[acp], dehydration to a trans-delta2-enoyl-acyl-[acp], and a final reduction to form the elongated fatty acid-[acp]. This chain of event repeats itself several times, until the final product, palmitoyl-[acp], is formed. In plants, condensing enzyme KASI catalyzes the elongation cycle from C4 to C16 carbon length, and uses malonyl-ACP as the donor of C2 units. On the other hand, animals and lower eukaryotes such as yeast use malonyl-CoA as the C2 donor. Palmitoyl-[acp] is further extended to stearoyl-[acp] (see stearate biosynthesis II (bacteria and plants)) by condensing enzyme KASII. Additional specific condensing enzymes are required for further chain elongation to synthesize very long chain fatty acids (see very long chain fatty acid biosynthesis I).

Steps:
1. an acetoacetyl-[acp] + NADPH + H+ => a (3R)-3-hydroxybutanoyl-[acp] + NADP+ (EC 1.1.1.100; RXN-9514)
   no enzyme is linked to this step in the database
2. a (3R)-3-hydroxybutanoyl-[acp] => H2O + a (2E)-but-2-enoyl-[acp] (EC 4.2.1.59; 4.2.1.58-RXN)
   no enzyme is linked to this step in the database
3. a (2E)-but-2-enoyl-[acp] + NADH + H+ => a butanoyl-[acp] + NAD+ (EC 1.3.1.9; RXN-9657)
   no enzyme is linked to this step in the database
4. a butanoyl-[acp] + a malonyl-[acp] + H+ => a 3-oxohexanoyl-[acp] + CO2 + a soluble [acyl-carrier protein] (EC 2.3.1.179, 2.3.1.41; RXN-9516)
   no enzyme is linked to this step in the database
5. a 3-oxohexanoyl-[acp] + NADPH + H+ => a (3R)-3-hydroxyhexanoyl-[acp] + NADP+ (EC 1.1.1.100; RXN-9518)
   no enzyme is linked to this step in the database
6. a (3R)-3-hydroxyhexanoyl-[acp] => a (2E)-hex-2-enoyl-[acp] + H2O (EC 4.2.1.59; RXN-9520)
   no enzyme is linked to this step in the database
7. a (2E)-hex-2-enoyl-[acp] + NADH + H+ => a hexanoyl-[acp] + NAD+ (EC 1.3.1.9; RXN-9658)
   no enzyme is linked to this step in the database
8. a hexanoyl-[acp] + a malonyl-[acp] + H+ => a 3-oxooctanoyl-[acp] + CO2 + a soluble [acyl-carrier protein] (EC 2.3.1.179, 2.3.1.41; RXN-9523)
   no enzyme is linked to this step in the database
9. a 3-oxooctanoyl-[acp] + NADPH + H+ => a (3R)-3-hydroxyoctanoyl-[acp] + NADP+ (EC 1.1.1.100; RXN-9524)
   no enzyme is linked to this step in the database
10. a (3R)-3-hydroxyoctanoyl-[acp] => a (2E)-oct-2-enoyl-[acp] + H2O (EC 4.2.1.59; 4.2.1.59-RXN)
   no enzyme is linked to this step in the database
11. a (2E)-oct-2-enoyl-[acp] + NADH + H+ => an octanoyl-[acp] + NAD+ (EC 1.3.1.9; RXN-9659)
   no enzyme is linked to this step in the database
12. an octanoyl-[acp] + a malonyl-[acp] + H+ => a 3-oxodecanoyl-[acp] + CO2 + a soluble [acyl-carrier protein] (EC 2.3.1.179, 2.3.1.41; RXN-9527)
   no enzyme is linked to this step in the database
13. a 3-oxodecanoyl-[acp] + NADPH + H+ => a (3R)-3-hydroxydecanoyl-[acp] + NADP+ (EC 1.1.1.100; RXN-9528)
   no enzyme is linked to this step in the database
14. a (3R)-3-hydroxydecanoyl-[acp] => a (2E)-dec-2-enoyl-[acp] + H2O (EC 4.2.1.59; RXN-9655)
   no enzyme is linked to this step in the database
15. a (2E)-dec-2-enoyl-[acp] + NADH + H+ => a decanoyl-[acp] + NAD+ (EC 1.3.1.9; RXN-9660)
   no enzyme is linked to this step in the database
16. a decanoyl-[acp] + a malonyl-[acp] + H+ => a 3-oxododecanoyl-[acp] + CO2 + a soluble [acyl-carrier protein] (EC 2.3.1.179, 2.3.1.41; RXN-9531)
   no enzyme is linked to this step in the database
17. a 3-oxododecanoyl-[acp] + NADPH + H+ => a (3R)-3-hydroxydodecanoyl-[acp] + NADP+ (EC 1.1.1.100; RXN-9532)
   no enzyme is linked to this step in the database
18. a (3R)-3-hydroxydodecanoyl-[acp] => a (2E)-dodec-2-enoyl-[acp] + H2O (EC 4.2.1.59; RXN-9533)
   no enzyme is linked to this step in the database
19. a (2E)-dodec-2-enoyl-[acp] + NADH + H+ => a dodecanoyl-[acp] + NAD+ (EC 1.3.1.9; RXN-9661)
   no enzyme is linked to this step in the database
20. a dodecanoyl-[acp] + a malonyl-[acp] + H+ => a 3-oxotetradecanoyl-[acp] + CO2 + a soluble [acyl-carrier protein] (EC 2.3.1.41, 2.3.1.179; RXN-9535)
   no enzyme is linked to this step in the database
21. a 3-oxotetradecanoyl-[acp] + NADPH + H+ => a (3R)-3-hydroxytetradecanoyl-[acp] + NADP+ (EC 1.1.1.100; RXN-9536)
   no enzyme is linked to this step in the database
22. a (3R)-3-hydroxytetradecanoyl-[acp] => a (2E)-tetradec-2-enoyl-[acp] + H2O (EC 4.2.1.59; RXN-9537)
   no enzyme is linked to this step in the database
23. a (2E)-tetradec-2-enoyl-[acp] + NADH + H+ => a myristoyl-[acp] + NAD+ (EC 1.3.1.9; RXN-9662)
   no enzyme is linked to this step in the database
24. a myristoyl-[acp] + a malonyl-[acp] + H+ => a 3-oxohexadecanoyl-[acp] + CO2 + a soluble [acyl-carrier protein] (EC 2.3.1.179, 2.3.1.41; RXN-9539)
   no enzyme is linked to this step in the database
25. a 3-oxohexadecanoyl-[acp] + NADPH + H+ => a (3R)-3-hydroxyhexadecanoyl-[acp] + NADP+ (EC 1.1.1.100; RXN-9540)
   no enzyme is linked to this step in the database
26. a (3R)-3-hydroxyhexadecanoyl-[acp] => H2O + a (2E)-hexadec-2-enoyl-[acp] (EC 4.2.1.59; 4.2.1.61-RXN)
   no enzyme is linked to this step in the database
27. a (2E)-hexadec-2-enoyl-[acp] + NADH + H+ => a palmitoyl-[acp] + NAD+ (EC 1.3.1.9; RXN-9663)
   no enzyme is linked to this step in the database
28. a palmitoyl-[acp] + H2O => palmitate + a soluble [acyl-carrier protein] + H+ (EC 3.1.2.14; RXN-9549)
   no enzyme is linked to this step in the database
29. palmitate + coenzyme A + ATP => palmitoyl-CoA + diphosphate + AMP (EC 6.2.1.3; RXN-9623)
   enzyme: palmitate-CoA ligase, encoded by Kalax.0814s0012, Kalax.0116s0015, Kalax.0418s0032, Kalax.0841s0001, Kalax.0022s0101, Kalax.0175s0016, Kalax.0470s0035, Kalax.0537s0001, Kalax.0046s0097, Kalax.0296s0044, Kalax.0503s0015, Kalax.0038s0077, Kalax.0056s0030, Kalax.0056s0160, Kalax.0618s0011, Kalax.0009s0270, Kalax.0358s0022, Kalax.0604s0012, Kalax.0397s0009, Kalax.0108s0058, Kalax.0097s0077, Kalax.0196s0047, Kalax.0068s0077, Kalax.0285s0031, Kalax.0770s0002, Kalax.0252s0012, Kalax.0982s0004, Kalax.0071s0014
30. a dodecanoyl-[acp] + H2O => a soluble [acyl-carrier protein] + laurate + H+ (EC 3.1.2.21; 3.1.2.21-RXN)
   no enzyme is linked to this step in the database
   follows step 19
31. laurate + coenzyme A + ATP => lauroyl-CoA + diphosphate + AMP (EC 6.2.1.2, 6.2.1.3; RXN-16393)
   no enzyme is linked to this step in the database

Genes (28): Kalax.0814s0012, Kalax.0116s0015, Kalax.0418s0032, Kalax.0841s0001, Kalax.0022s0101, Kalax.0175s0016, Kalax.0470s0035, Kalax.0537s0001, Kalax.0046s0097, Kalax.0296s0044, Kalax.0503s0015, Kalax.0038s0077, Kalax.0056s0030, Kalax.0056s0160, Kalax.0618s0011, Kalax.0009s0270, Kalax.0358s0022, Kalax.0604s0012, Kalax.0397s0009, Kalax.0108s0058, Kalax.0097s0077, Kalax.0196s0047, Kalax.0068s0077, Kalax.0285s0031, Kalax.0770s0002, Kalax.0252s0012, Kalax.0982s0004, Kalax.0071s0014
